Toluene degradation - Vibrio tarriae
KEGG pathway vti00623
Organism: Vibrio tarriae (Prokaryotes > Bacteria > other Gammaproteobacteria > Vibrio)
Genes are placed on KEGG's reference pathway by orthology. The organism may not use every step.
Only part of this genome's gene assignments is listed here.
Class: Metabolism > Xenobiotics biodegradation and metabolism

Reactions:
- 3-Chloro-2-methyldienelactone => 3-Chloro-2-methylmaleylacetate. 3-Chloro-2-methyldienelactone + H2O <=> 3-Chloro-2-methylmaleylacetate (R09220, EC 3.1.1.45). Catalysed by carboxymethylenebutenolidase: CEQ48_15290.
- 2-Chloro-5-methyl-cis-dienelactone => 2-Chloro-5-methylmaleylacetate. 2-Chloro-5-methyl-cis-dienelactone + H2O <=> 2-Chloro-5-methylmaleylacetate (R09222, EC 3.1.1.45). Catalysed by carboxymethylenebutenolidase: CEQ48_15290.
